Organism: Homo sapiens
Modification: phosphorylation
Evidence: text mining, prediction, high-throughput screens or automatic expansion of pathway diagrams; not curated as such by hand; the effect may be indirect

Proteins and sites reported downstream:
1. AKT1: Thr308 [NCI-PID; PMID 15843522]; Ser473 [NCI-PID; PMID 15843522]; Tyr474 [NCI-PID; PMID 15843522]
2. FOXO3: Thr32 [REACH, Sparser; PMID 17190839]
3. GAB2: Tyr643 [RLIMS-P; PMID 27025927]
4. JAK3: Tyr824 [Sparser; PMID 35192696]
5. MAPK1: Thr185 [NCI-PID; PMID 15843522]; Tyr187 [NCI-PID; PMID 15843522]
6. MAPK3: Thr202 [NCI-PID; PMID 15843522]; Tyr204 [NCI-PID; PMID 15843522]
7. MTOR: Ser2448 [REACH; PMID 29030115]
8. NR3C1: Ser226 [Sparser; PMID 31974640]
9. RAF1: Ser338 [REACH; PMID 27742828]
10. SAMHD1: Thr592 [REACH, RLIMS-P, Sparser; PMID 26923586]
11. STAT3: Tyr705 [Sparser; PMID 29677473]; Ser727 [Sparser; PMID 29677473]
12. TRIM28: Ser473 [Sparser; PMID 27566939]

Upstream protein: IL2
Protein name: Interleukin-2